A KEGG organism pathway
Organism: Candidatus Uabimicrobium amorphum (Prokaryotes > Bacteria > Planctomycetota > Uabimicrobium)
Projected from a reference pathway through KEGG orthologs, so not all of it need apply to this organism.

[Reaction sequence 1]
Step 1: UDP-glucose => UDP-glucuronate. UDP-glucose + H2O + 2 NAD+ <=> UDP-glucuronate + 2 NADH + 2 H+ (R00286, EC 1.1.1.22). Catalysed by UDPglucose 6-dehydrogenase: UABAM_03291.
Step 2: UDP-glucuronate <=> UDP-D-galacturonate (R01385, EC 5.1.3.6). Catalysed by UDP-glucuronate 4-epimerase: UABAM_00034.

[Further reactions]
* D-Glucuronate <=> L-Gulonate. L-Gulonate + NADP+ <=> D-Glucuronate + NADPH + H+ (R01481, EC 1.1.1.2). Catalysed by alcohol dehydrogenase (NADP+): UABAM_05334.
* D-Glucuronolactone <=> D-Glucarate. D-Glucuronolactone + NAD+ + 2 H2O <=> D-Glucarate + NADH + H+ (R02957, EC 1.2.1.3). Catalysed by aldehyde dehydrogenase (NAD+): UABAM_02060, UABAM_04347.
* 2,5-Dioxopentanoate <=> 2-Oxoglutarate. 2,5-Dioxopentanoate + NADP+ + H2O <=> 2-Oxoglutarate + NADPH + H+ (R00264, EC 1.2.1.3). Catalysed by aldehyde dehydrogenase (NAD+): UABAM_02060, UABAM_04347.

This pathway is Ascorbate and aldarate metabolism - Candidatus Uabimicrobium amorphum.
KEGG pathway uam00053
Class: Metabolism > Carbohydrate metabolism

[Modules complete in this genome]
* UDP-GlcA/GalA biosynthesis, UDP-Glc => UDP-GlcA => UDP-GalA (M00999)
